One subsystem of Gut microbiome atlas model msp_1180, a genome-scale metabolic model of unclassified RF39 Mollicutes (metagenomic species pangenome msp_1180): 8 reactions.
The model file names no subsystems; reactions are grouped by the subsystem or pathway that their identifiers have in BiGG, VMH, KEGG or MetaCyc, so a group may be only a fragment of its pathway.

- H2O + N-acetyl-LL-2,6-diaminopimelate => Acetate + LL-2,6-Diaminopimelate in the cytosol. N6-Acetyl-LL-2,6-diaminoheptanedioate amidohydrolase (EC 3.5.1.47), no gene assigned.
- LL-2,6-Diaminopimelate <=> meso-2,6-Diaminopimelate in the cytosol. LL-2,6-Diaminoheptanedioate 2-epimerase (EC 5.1.1.7), no gene assigned.
- H+ + meso-2,6-Diaminopimelate => CO2 + L-Lysine in the cytosol. meso-2,6-Diaminoheptanedioate carboxy-lyase (EC 4.1.1.20), no gene assigned.
- ATP + meso-2,6-Diaminopimelate + UDP-N-acetylmuramoyl-L-alanyl-D-glutamate => ADP + Phosphate + H+ + UDP-N-acetylmuramoyl-L-alanyl-D-gamma-glutamyl-meso-2-6-diaminopimelate in the cytosol. UDP-N-acetylmuramoyl-L-alanyl-D-glutamate:meso-2,6- (EC 6.3.2.13), no gene assigned.
- ATP + Ala-Ala + UDP-N-acetylmuramoyl-L-alanyl-D-gamma-glutamyl-meso-2-6-diaminopimelate => ADP + Phosphate + H+ + UDP-N-acetylmuramoyl-L-alanyl-D-glutamyl-6-carboxy-L-lysyl-D-alanyl- D-alanine in the cytosol. UDP-N-acetylmuramoyl-L-alanyl-D-glutamyl-meso-2,6- (EC 6.3.2.10, 6.3.2.15), no gene assigned.
- NADP + tetrahydrodipicolinate <=> NADPH + H+ + Dihydrodipicolinate in the cytosol. 2,3,4,5-Tetrahydrodipicolinate:NADP+ oxidoreductase (EC 1.3.1.26), no gene assigned.
- H2O + Acetyl-CoA + tetrahydrodipicolinate <=> CoA + L-2-Acetamido-6-oxopimelate in the cytosol. Acetyl-CoA:L-2,3,4,5-tetrahydrodipicolinate N2-acetyltransferase (EC 2.3.1.89), no gene assigned.
- 2-Oxoglutarate + N-acetyl-LL-2,6-diaminopimelate <=> L-Glutamate + L-2-Acetamido-6-oxopimelate in the cytosol. Acetyl-L,L-diaminopimelate aminotransferase (EC 2.6.1.-), no gene assigned.

Subsystem: Lysine biosynthesis